Phytohormone action > jasmonic acid > conjugation and degradation > SAM-dependent carboxyl methyltransferase
Actinidia chinensis, MapMan bin assignment (PLAZA 5.0)

Identifier: 11.7.3.1
Parent bin: Phytohormone action > jasmonic acid > conjugation and degradation

Genes assigned to this bin (1):
- Actinidia15354
